# Lipoic acid metabolism - Brevibacillus formosus
KEGG pathway bfm00785
Organism: Brevibacillus formosus (Prokaryotes > Bacteria > Bacilli > Brevibacillus)
Genes are placed on KEGG's reference pathway by orthology. The organism may not use every step.
Class: Metabolism > Metabolism of cofactors and vitamins

## Pyruvate oxidation, pyruvate => acetyl-CoA (module M00307, complete in this genome)
Step 1: Pyruvate + Thiamin diphosphate => 2-(alpha-Hydroxyethyl)thiamine diphosphate. Pyruvate + Thiamin diphosphate <=> 2-(alpha-Hydroxyethyl)thiamine diphosphate + CO2 (R00014, EC 1.2.4.1). Catalysed by pyruvate dehydrogenase E1 component subunit alpha: BP422_11610; pyruvate dehydrogenase E1 component subunit beta: BP422_11605.
Step 2: 2-(alpha-Hydroxyethyl)thiamine diphosphate + Enzyme N6-(lipoyl)lysine <=> [Dihydrolipoyllysine-residue acetyltransferase] S-acetyldihydrolipoyllysine + Thiamin diphosphate (R03270, EC 1.2.4.1). Catalysed by pyruvate dehydrogenase E1 component subunit alpha: BP422_11610; pyruvate dehydrogenase E1 component subunit beta: BP422_11605.
Step 3: [Dihydrolipoyllysine-residue acetyltransferase] S-acetyldihydrolipoyllysine => Acetyl-CoA + Enzyme N6-(dihydrolipoyl)lysine. Acetyl-CoA + Enzyme N6-(dihydrolipoyl)lysine <=> CoA + [Dihydrolipoyllysine-residue acetyltransferase] S-acetyldihydrolipoyllysine (R02569, EC 2.3.1.12). Catalysed by pyruvate dehydrogenase E2 component (dihydrolipoyllysine-residue acetyltransferase): BP422_11600, BP422_21715.
- Alternative to steps 1-3: Pyruvate => Acetyl-CoA. Pyruvate + CoA + NAD+ <=> Acetyl-CoA + CO2 + NADH + H+ (R00209, EC 1.2.1.104). Catalysed by pyruvate dehydrogenase E1 component subunit alpha: BP422_11610; pyruvate dehydrogenase E1 component subunit beta: BP422_11605; dihydrolipoyl dehydrogenase: BP422_07045, BP422_09040, BP422_11595, BP422_21710; pyruvate dehydrogenase E2 component (dihydrolipoyllysine-residue acetyltransferase): BP422_11600, BP422_21715.
Step 4: Enzyme N6-(dihydrolipoyl)lysine <=> Enzyme N6-(lipoyl)lysine. Enzyme N6-(dihydrolipoyl)lysine + NAD+ <=> Enzyme N6-(lipoyl)lysine + NADH + H+ (R07618, EC 1.8.1.4). Catalysed by dihydrolipoyl dehydrogenase: BP422_07045, BP422_09040, BP422_11595, BP422_21710.

## Glycine cleavage system (module M00621, complete in this genome)
Step 1: Glycine + Lipoylprotein <=> [Protein]-S8-aminomethyldihydrolipoyllysine + CO2 (R03425, EC 1.4.4.2). Catalysed by glycine cleavage system P protein (glycine dehydrogenase) subunit 1: BP422_06690, BP422_24385; glycine cleavage system P protein (glycine dehydrogenase) subunit 2: BP422_06695, BP422_24390.
Step 2: [Protein]-S8-aminomethyldihydrolipoyllysine + Tetrahydrofolate <=> Dihydrolipoylprotein + 5,10-Methylenetetrahydrofolate + Ammonia (R04125, EC 2.1.2.10). Catalysed by glycine cleavage system T protein (aminomethyltransferase): BP422_06685.
Step 3: Dihydrolipoylprotein <=> Lipoylprotein. Dihydrolipoylprotein + NAD+ <=> Lipoylprotein + NADH + H+ (R03815, EC 1.8.1.4). Catalysed by dihydrolipoyl dehydrogenase: BP422_07045, BP422_09040, BP422_11595, BP422_21710.
Step 4: From the substrate of step 2: Glycine + Tetrahydrofolate => Ammonia + 5,10-Methylenetetrahydrofolate. Glycine + Tetrahydrofolate + NAD+ <=> 5,10-Methylenetetrahydrofolate + Ammonia + CO2 + NADH + H+ (R01221, EC 1.4.1.27). Catalysed by glycine cleavage system P protein (glycine dehydrogenase) subunit 1: BP422_06690, BP422_24385; glycine cleavage system P protein (glycine dehydrogenase) subunit 2: BP422_06695, BP422_24390; dihydrolipoyl dehydrogenase: BP422_07045, BP422_09040, BP422_11595, BP422_21710; glycine cleavage system T protein (aminomethyltransferase): BP422_06685; glycine cleavage system H protein: BP422_20155.

## Lipoic acid biosynthesis, animals and bacteria, octanoyl-ACP => dihydrolipoyl-H => dihydrolipoyl-E2 (module M00883, complete in this genome)
Step 1: Octanoyl-[acp] => [Glycine cleavage system H]-N6-octanoyl-L-lysine. Octanoyl-[acp] + Glycine cleavage system H <=> [Glycine cleavage system H]-N6-octanoyl-L-lysine + Acyl-carrier protein (R12428, EC 2.3.1.181). Catalysed by lipoyl(octanoyl) transferase: BP422_06705.
Step 2: [Glycine cleavage system H]-N6-octanoyl-L-lysine => Dihydrolipoylprotein. [Glycine cleavage system H]-N6-octanoyl-L-lysine + [Fe-S] cluster scaffold protein carrying a [4Fe-4S]2+ cluster + 2 S-Adenosyl-L-methionine + 2 Reduced [2Fe-2S] ferredoxin + 8 H+ <=> Dihydrolipoylprotein + [Fe-S] cluster scaffold protein + 2 Hydrogen sulfide + 4 Fe2+ + 2 L-Methionine + 2 5'-Deoxyadenosine + 2 Oxidized [2Fe-2S] ferredoxin (R12424, EC 2.8.1.8). Catalysed by lipoyl synthase: BP422_19875.
Step 3: Dihydrolipoylprotein => Enzyme N6-(dihydrolipoyl)lysine. Dihydrolipoylprotein + Lipoyl-carrier protein E2 <=> Glycine cleavage system H + Enzyme N6-(dihydrolipoyl)lysine (R12432, EC 2.3.1.204). Catalysed by lipoyl-[GcvH]:protein N-lipoyltransferase: BP422_12310.

## Further reactions
- [Lipoyl-carrier protein E2]-N6-octanoyl-L-lysine => Enzyme N6-(dihydrolipoyl)lysine. [Lipoyl-carrier protein E2]-N6-octanoyl-L-lysine + [Fe-S] cluster scaffold protein carrying a [4Fe-4S]2+ cluster + 2 S-Adenosyl-L-methionine + 2 Reduced [2Fe-2S] ferredoxin + 8 H+ <=> Enzyme N6-(dihydrolipoyl)lysine + [Fe-S] cluster scaffold protein + 2 Hydrogen sulfide + 4 Fe2+ + 2 L-Methionine + 2 5'-Deoxyadenosine + 2 Oxidized [2Fe-2S] ferredoxin (R12423, EC 2.8.1.8). Catalysed by lipoyl synthase: BP422_19875.
- Links Enzyme N6-(dihydrolipoyl)lysine + 2-Methylpropanoyl-CoA and [Dihydrolipoyllysine-residue (2-methylpropanoyl)transferase] S-(2-methylpropanoyl)dihydrolipoyllysine. 2-Methylpropanoyl-CoA + Enzyme N6-(dihydrolipoyl)lysine <=> CoA + [Dihydrolipoyllysine-residue (2-methylpropanoyl)transferase] S-(2-methylpropanoyl)dihydrolipoyllysine (R02662, EC 2.3.1.168). Catalysed by 2-oxoisovalerate dehydrogenase E2 component (dihydrolipoyl transacylase): BP422_07060, BP422_09035.
- Links Enzyme N6-(dihydrolipoyl)lysine + (S)-2-Methylbutanoyl-CoA and [Dihydrolipoyllysine-residue (2-methylpropanoyl)transferase] S-(2-methylbutanoyl)dihydrolipoyllysine. (S)-2-Methylbutanoyl-CoA + Enzyme N6-(dihydrolipoyl)lysine <=> CoA + [Dihydrolipoyllysine-residue (2-methylpropanoyl)transferase] S-(2-methylbutanoyl)dihydrolipoyllysine (R03174, EC 2.3.1.168). Catalysed by 2-oxoisovalerate dehydrogenase E2 component (dihydrolipoyl transacylase): BP422_07060, BP422_09035.
- Links Enzyme N6-(dihydrolipoyl)lysine + 3-Methylbutanoyl-CoA and [Dihydrolipoyllysine-residue (2-methylpropanoyl)transferase] S-(3-methylbutanoyl)dihydrolipoyllysine. 3-Methylbutanoyl-CoA + Enzyme N6-(dihydrolipoyl)lysine <=> CoA + [Dihydrolipoyllysine-residue (2-methylpropanoyl)transferase] S-(3-methylbutanoyl)dihydrolipoyllysine (R04097, EC 2.3.1.168). Catalysed by 2-oxoisovalerate dehydrogenase E2 component (dihydrolipoyl transacylase): BP422_07060, BP422_09035.
- Links Thiamin diphosphate + 3-Methyl-2-oxobutanoic acid and 2-Methyl-1-hydroxypropyl-ThPP. 3-Methyl-2-oxobutanoic acid + Thiamin diphosphate <=> 2-Methyl-1-hydroxypropyl-ThPP + CO2 (R07599, EC 1.2.4.4). Catalysed by 2-oxoisovalerate dehydrogenase E1 component subunit alpha: BP422_07050, BP422_09025; 2-oxoisovalerate dehydrogenase E1 component subunit beta: BP422_07055, BP422_09030.
- Links 2-Methyl-1-hydroxypropyl-ThPP + Enzyme N6-(lipoyl)lysine and Thiamin diphosphate + [Dihydrolipoyllysine-residue (2-methylpropanoyl)transferase] S-(2-methylpropanoyl)dihydrolipoyllysine. 2-Methyl-1-hydroxypropyl-ThPP + Enzyme N6-(lipoyl)lysine <=> [Dihydrolipoyllysine-residue (2-methylpropanoyl)transferase] S-(2-methylpropanoyl)dihydrolipoyllysine + Thiamin diphosphate (R07600, EC 1.2.4.4). Catalysed by 2-oxoisovalerate dehydrogenase E1 component subunit alpha: BP422_07050, BP422_09025; 2-oxoisovalerate dehydrogenase E1 component subunit beta: BP422_07055, BP422_09030.
- Links Thiamin diphosphate + 4-Methyl-2-oxopentanoate and 3-Methyl-1-hydroxybutyl-ThPP. 4-Methyl-2-oxopentanoate + Thiamin diphosphate <=> 3-Methyl-1-hydroxybutyl-ThPP + CO2 (R07601, EC 1.2.4.4). Catalysed by 2-oxoisovalerate dehydrogenase E1 component subunit alpha: BP422_07050, BP422_09025; 2-oxoisovalerate dehydrogenase E1 component subunit beta: BP422_07055, BP422_09030.
- Links 3-Methyl-1-hydroxybutyl-ThPP + Enzyme N6-(lipoyl)lysine and Thiamin diphosphate + [Dihydrolipoyllysine-residue (2-methylpropanoyl)transferase] S-(3-methylbutanoyl)dihydrolipoyllysine. 3-Methyl-1-hydroxybutyl-ThPP + Enzyme N6-(lipoyl)lysine <=> [Dihydrolipoyllysine-residue (2-methylpropanoyl)transferase] S-(3-methylbutanoyl)dihydrolipoyllysine + Thiamin diphosphate (R07602, EC 1.2.4.4). Catalysed by 2-oxoisovalerate dehydrogenase E1 component subunit alpha: BP422_07050, BP422_09025; 2-oxoisovalerate dehydrogenase E1 component subunit beta: BP422_07055, BP422_09030.
- Links Thiamin diphosphate + (S)-3-Methyl-2-oxopentanoic acid and 2-Methyl-1-hydroxybutyl-ThPP. (S)-3-Methyl-2-oxopentanoic acid + Thiamin diphosphate <=> 2-Methyl-1-hydroxybutyl-ThPP + CO2 (R07603, EC 1.2.4.4). Catalysed by 2-oxoisovalerate dehydrogenase E1 component subunit alpha: BP422_07050, BP422_09025; 2-oxoisovalerate dehydrogenase E1 component subunit beta: BP422_07055, BP422_09030.
- Links 2-Methyl-1-hydroxybutyl-ThPP + Enzyme N6-(lipoyl)lysine and Thiamin diphosphate + [Dihydrolipoyllysine-residue (2-methylpropanoyl)transferase] S-(2-methylbutanoyl)dihydrolipoyllysine. 2-Methyl-1-hydroxybutyl-ThPP + Enzyme N6-(lipoyl)lysine <=> [Dihydrolipoyllysine-residue (2-methylpropanoyl)transferase] S-(2-methylbutanoyl)dihydrolipoyllysine + Thiamin diphosphate (R07604, EC 1.2.4.4). Catalysed by 2-oxoisovalerate dehydrogenase E1 component subunit alpha: BP422_07050, BP422_09025; 2-oxoisovalerate dehydrogenase E1 component subunit beta: BP422_07055, BP422_09030.
- (R)-Lipoate => Lipoyl-AMP. ATP + (R)-Lipoate <=> Diphosphate + Lipoyl-AMP (R07770, EC 6.3.1.20). Catalysed by lipoate---protein ligase: BP422_19030.
- Octanoic acid => [Lipoyl-carrier protein E2]-N6-octanoyl-L-lysine. ATP + Octanoic acid + Lipoyl-carrier protein E2 <=> [Lipoyl-carrier protein E2]-N6-octanoyl-L-lysine + AMP + Diphosphate (R12429, EC 6.3.1.20). Catalysed by lipoate---protein ligase: BP422_19030.
- (R)-Lipoate => Lipoylprotein. ATP + (R)-Lipoate + Glycine cleavage system H <=> Lipoylprotein + AMP + Diphosphate (R12433, EC 6.3.1.20). Catalysed by lipoate---protein ligase: BP422_19030.
- Dihydrolipoate => Dihydrolipoyl-AMP. ATP + Dihydrolipoate <=> Dihydrolipoyl-AMP + Diphosphate (R12434). Catalysed by lipoate---protein ligase: BP422_19030.
- (R)-Lipoate => Enzyme N6-(lipoyl)lysine. ATP + (R)-Lipoate + Lipoyl-carrier protein E2 <=> Enzyme N6-(lipoyl)lysine + AMP + Diphosphate (R12449, EC 6.3.1.20). Catalysed by lipoate---protein ligase: BP422_19030.

## Compounds on the reference map, across all species
CO2; Ammonia; Pyruvate; Acetyl-CoA; 2-Oxoglutarate; Glycine; Thiamin diphosphate; Succinyl-CoA; Tetrahydrofolate; 3-Methyl-2-oxobutanoic acid; 5,10-Methylenetetrahydrofolate; 4-Methyl-2-oxopentanoate; 2-Oxoadipate; Glutaryl-CoA; 2-Methylpropanoyl-CoA; (S)-3-Methyl-2-oxopentanoic acid; [Protein]-S8-aminomethyldihydrolipoyllysine; Octanoyl-CoA; Lipoylprotein; Dihydrolipoate; 3-Methylbutanoyl-CoA; Dihydrolipoylprotein; 2-(alpha-Hydroxyethyl)thiamine diphosphate; 3-Carboxy-1-hydroxypropyl-ThPP; Octanoyl-[acp]; [Dihydrolipoyllysine-residue succinyltransferase] S-glutaryldihydrolipoyllysine; Octanoic acid; Enzyme N6-(lipoyl)lysine; Enzyme N6-(dihydrolipoyl)lysine; 3-Methyl-1-hydroxybutyl-ThPP; [Dihydrolipoyllysine-residue (2-methylpropanoyl)transferase] S-(3-methylbutanoyl)dihydrolipoyllysine; 2-Methyl-1-hydroxypropyl-ThPP; [Dihydrolipoyllysine-residue (2-methylpropanoyl)transferase] S-(2-methylpropanoyl)dihydrolipoyllysine; 2-Methyl-1-hydroxybutyl-ThPP; [Dihydrolipoyllysine-residue (2-methylpropanoyl)transferase] S-(2-methylbutanoyl)dihydrolipoyllysine; (S)-2-Methylbutanoyl-CoA; Lipoyl-AMP; (R)-Lipoate; [Dihydrolipoyllysine-residue succinyltransferase] S-succinyldihydrolipoyllysine; [Dihydrolipoyllysine-residue acetyltransferase] S-acetyldihydrolipoyllysine; [Glycine cleavage system H]-N6-octanoyl-L-lysine; [Lipoyl-carrier protein E2]-N6-octanoyl-L-lysine; Dihydrolipoyl-AMP; 4-Carboxy-1-hydroxybutyryl-ThPP

## Modules complete in this genome
- Glycine cleavage system (M00621)
- Pyruvate oxidation, pyruvate => acetyl-CoA (M00307)
- Lipoic acid biosynthesis, animals and bacteria, octanoyl-ACP => dihydrolipoyl-H => dihydrolipoyl-E2 (M00883)

## Related pathways
- Citrate cycle (TCA cycle); Fatty acid biosynthesis; Glycine, serine and threonine metabolism; Valine, leucine and isoleucine degradation; Lysine degradation; Pyruvate metabolism
